Organism: Umezawaea tangerina. Proteins placed by automatic annotation (unreviewed entries).

Sub-pathway: 1,4-dihydroxy-2-naphthoate from chorismate
Step 2 of 7: 2-succinyl-5-enolpyruvyl-6-hydroxy-3-cyclohexene-1-carboxylic-acid synthase (EC 2.2.1.9). Genes: menD (CLV43_103191, A0A2T0TCT7)
  isochorismate + 2-oxoglutarate + H(+) = 5-enolpyruvoyl-6-hydroxy-2-succinyl-cyclohex-3-ene-1-carboxylate + CO2 [RHEA:25593]
Step 4 of 7: o-succinylbenzoate synthase (EC 4.2.1.113). Genes: menC (CLV43_101665, A0A2T0TL59)
  (1R,6R)-6-hydroxy-2-succinyl-cyclohexa-2,4-diene-1-carboxylate = 2-succinylbenzoate + H2O [RHEA:10196]
Step 6 of 7: 1,4-dihydroxy-2-naphthoyl-CoA synthase (EC 4.1.3.36). Genes: menB (CLV43_103190, A0A2T0TCQ2)
  2-succinylbenzoyl-CoA + H(+) = 1,4-dihydroxy-2-naphthoyl-CoA + H2O [RHEA:26562]

Not placed at a step:
Other members. Genes: CLV43_108133 (A0A2T0SZF0)

Pathway: 1,4-dihydroxy-2-naphthoate biosynthesis (quinol/quinone metabolism) in Umezawaea tangerina.
